Pathway: Alanine, aspartate and glutamate metabolism - Tissierella sp. MB52-C2
KEGG pathway tiz00250
Organism: Tissierella sp. MB52-C2 (Prokaryotes > Bacteria > other Bacillota > Tissierella)
Derived from the reference map by orthology, which does not show that the pathway is active here.
Class: Metabolism > Amino acid metabolism

## Reactions
L-Glutamate <=> Ammonia + 2-Oxoglutarate. L-Glutamate + NAD+ + H2O <=> 2-Oxoglutarate + Ammonia + NADH + H+ (R00243, EC 1.4.1.2). Catalysed by glutamate dehydrogenase: RBU61_14495.
L-Glutamate <=> Ammonia + 2-Oxoglutarate. L-Glutamate + NADP+ + H2O <=> 2-Oxoglutarate + Ammonia + NADPH + H+ (R00248, EC 1.4.1.13). Catalysed by glutamate synthase (NADPH) small chain: gltA (RBU61_04445), RBU61_06285.
L-Glutamine + 2-Oxoglutarate => L-Glutamate. 2 L-Glutamate + NADP+ <=> L-Glutamine + 2-Oxoglutarate + NADPH + H+ (R00114, EC 1.4.1.13). Catalysed by glutamate synthase (NADPH) small chain: gltA, RBU61_06285.
L-Glutamine => Ammonia + L-Glutamate. L-Glutamine + H2O <=> L-Glutamate + Ammonia (R00256, EC 3.5.1.2). Catalysed by glutaminase: glsA (RBU61_09580).
L-Glutamine => 5-Phosphoribosylamine. 5-Phosphoribosylamine + Diphosphate + L-Glutamate <=> L-Glutamine + 5-Phospho-alpha-D-ribose 1-diphosphate + H2O (R01072, EC 2.4.2.14). Catalysed by amidophosphoribosyltransferase: purF (RBU61_13300).
L-Aspartate <=> Oxaloacetate. L-Aspartate + 2-Oxoglutarate <=> Oxaloacetate + L-Glutamate (R00355, EC 2.6.1.1). Catalysed by aspartate aminotransferase: RBU61_07510, RBU61_07660.
L-Aspartate => L-Asparagine. ATP + L-Aspartate + Ammonia <=> AMP + Diphosphate + L-Asparagine (R00483, EC 6.3.1.1). Catalysed by aspartate--ammonia ligase: asnA (RBU61_09255).
L-Asparagine => L-Aspartate. L-Asparagine + H2O <=> L-Aspartate + Ammonia (R00485, EC 3.5.1.1). Catalysed by L-asparaginase: RBU61_11760.
L-Aspartate <=> D-Aspartate (R00491, EC 5.1.1.13). Catalysed by aspartate racemase: RBU61_16760.
L-Aspartate <=> L-Asparagine. ATP + L-Aspartate + L-Glutamine + H2O <=> AMP + Diphosphate + L-Asparagine + L-Glutamate (R00578, EC 6.3.5.4). Catalysed by asparagine synthase (glutamine-hydrolysing): asnB (RBU61_10535).
L-Aspartate => N-Carbamoyl-L-aspartate. Carbamoyl phosphate + L-Aspartate <=> Orthophosphate + N-Carbamoyl-L-aspartate (R01397, EC 2.1.3.2). Catalysed by aspartate carbamoyltransferase catalytic subunit: pyrB (RBU61_12615); aspartate carbamoyltransferase regulatory subunit: RBU61_12610.
